MapMan bin: 15 > 2 > 1 > 1 > 10
Species: Solanum tuberosum
Database: MapMan bin assignment (Mercator4 v7, UniTato)
Identifier: 15.2.1.1.10
Parent bin: RNA processing > pre-RNA group-I/-II intron splicing > PPR-type RNA splicing factor activities > mitochondrial PPR-type RNA splicing factor activities

Genes assigned to this bin (3):
- Soltu.DM.06G005110
- Soltu.DM.08G024880
- Soltu.DM.01G007420
